Fluorobenzoate degradation - Methylocystis hydrogenophila
KEGG pathway msc00364
Organism: Methylocystis hydrogenophila (Prokaryotes > Bacteria > Alphaproteobacteria > Methylocystis)
Projected from a reference pathway through KEGG orthologs, so not all of it need apply to this organism.
Class: Metabolism > Xenobiotics biodegradation and metabolism

Reactions
- 5-Fluoromuconolactone => 2-Maleylacetate. 5-Fluoromuconolactone + H2O <=> 2-Maleylacetate + Hydrofluoric acid (R08120, EC 3.1.1.45). Catalysed by carboxymethylenebutenolidase: BN69_1038, BN69_2659.
- 4-Fluoromuconolactone => 2-Maleylacetate. 4-Fluoromuconolactone + H2O <=> 2-Maleylacetate + Hydrofluoric acid (R08121, EC 3.1.1.45). Catalysed by carboxymethylenebutenolidase: BN69_1038, BN69_2659.
